EMBL GEMs Bacillus selenitireducens MLS10: genome-scale metabolic model of Bacillus selenitireducens MLS10
Built automatically with CarveMe from the RefSeq genome (Machado et al. 2018, PMID 30192979).

The model has 1421 reactions, 1015 metabolites and 736 genes. Metabolites by compartment: cytosol 678, periplasm 170, extracellular space 167.
The model file names no subsystems; reactions are grouped by the subsystem or pathway that their identifiers have in BiGG, VMH, KEGG or MetaCyc, so a group may be only a fragment of its pathway.

Subsystems (reactions, genes):
- Exchange and demand reactions: 166, 0
- Glycerophospholipid metabolism: 112, 18
- Nucleotide Salvage Pathway: 100, 64
- Transport, Inner Membrane: 95, 41
- Cofactor and Prosthetic Group Biosynthesis: 86, 86
- Alternate Carbon Metabolism: 73, 61
- Transport, Outer Membrane Porin: 67, 2
- Transport: 67, 79
- Cell Envelope Biosynthesis: 50, 25
- Membrane Lipid Metabolism: 43, 14
- Transport, extracellular: 36, 27
- Arginine and proline metabolism: 28, 29
- Inorganic Ion Transport and Metabolism: 24, 8
- Methionine Metabolism: 22, 15
- Amino acids and related molecules: 21, 18
- Glycolysis / Gluconeogenesis: 21, 30
- Valine, leucine, and isoleucine metabolism: 19, 14
- Reactions with no subsystem: 19, 17
- Tyrosine, Tryptophan, and Phenylalanine Metabolism: 19, 21
- Murein Recycling: 18, 7
- Purine and Pyrimidine Biosynthesis: 17, 17
- Nucleotides and nucleic acids: 14, 10
- Threonine and Lysine Metabolism: 14, 15
- Oxidative Phosphorylation: 13, 17
- Transport, Outer Membrane: 12, 2
- Cysteine Metabolism: 12, 12
- Citric Acid Cycle: 11, 15
- Glycine and Serine Metabolism: 10, 13
- Pentose phosphate pathway: 10, 8
- Vitamins and Cofactor Biosynthesis: 9, 7
- Pyruvate metabolism: 8, 7
- Carbohydrates and related molecules: 8, 8
- 4 hydroxyphenylacetate catabolism: 7, 1
- Folate Metabolism: 7, 6
- Valine, leucine and isoleucine degradation: 7, 7
- Anaplerotic Reactions: 7, 7
- Lipids: 6, 5
- Histidine metabolism: 6, 7
- Energy Metabolism: 6, 5
- Murein Biosynthesis: 6, 4
- Alanine and Aspartate Metabolism: 5, 5
- Nitrogen metabolism: 5, 5
- Pyrimidine metabolism: 5, 4
- Sulfur metabolism: 5, 1
- Nucleotide Metabolism: 4, 4
- Amino Acid Metabolism: 4, 4
- Methylglyoxal Metabolism: 4, 7
- Butanoate metabolism: 4, 5
- Aromatic Compound degradation: 4, 1
- Fatty acid synthesis: 4, 0
- Starch and sucrose metabolism: 4, 3
- Galactose metabolism: 4, 3
- Glutamate metabolism: 4, 5
- NAD Metabolism: 4, 4
- Glycolysis: 3, 2
- Fatty Acid Degradation: 3, 4
- TCA cycle: 3, 4
- Starch metabolism: 3, 2
- Purine metabolism: 3, 3
- Fatty acid activation: 3, 1
- Membrane bioenergetics: 3, 5
- Glyoxylate Metabolism: 3, 3
- Central Metabolism: 3, 4
- Propanoate metabolism: 2, 2
- Glycerolipid metabolism: 2, 4
- Glycine, serine and threonine metabolism: 2, 3
- Other Amino Acid Metabolism: 2, 3
- Pyrimidine catabolism: 2, 1
- Riboflavin metabolism: 2, 3
- Wood Ljungadhl Pathway: 2, 1
- Glyoxylate and dicarboxylate metabolism: 2, 2
- Biomass and maintenance functions: 2, 3
- Glycine, serine, alanine, and threonine metabolism: 2, 1
- Vitamins & Cofactor Biosynthesis: 1, 1
- Alternate Carbon, Butanediol Metabolism: 1, 3
- Pyruvate Met: 1, 1
- Nucleotides: 1, 1
- Purine metabolism (De novo): 1, 2
- Stickland Reaction: 1, 1
- Ubiquinone Biosynthesis: 1, 1
- Alternate Carbon and Nitrogen source, Amines and Polyamines Metabolism: 1, 1
- Secondary transporters: 1, 0
- Folate biosynthesis: 1, 1
- Fatty Acid Metabolism: 1, 0
- Fructose and mannose metabolism: 1, 1
- Methane metabolism: 1, 2
- Phosphate and sulfur: 1, 0
- Respiratory chain: 1, 0
- One carbon pool by folate: 1, 2
- Glycogen Metabolism: 1, 1
- Glutathione metabolism: 1, 2
- Nitrite metabolism: 1, 1
- Tyrosine metabolism: 1, 1
- Channel-type facilitator: 1, 6
- Laminarine Metabolism: 1, 1
- Inositol phosphate metabolism: 1, 0
- 1 2 Propanediol Catabolism: 1, 1
- Nicotinate and nicotinamide metabolism: 1, 1
- Other: 1, 0
- Nitrate Reduction Pathway: 1, 0
- Respiration: 1, 1
- Redox Metabolism: 1, 1
- Raffinose Metabolism: 1, 1
- Pentose and glucuronate interconversions: 1, 1
- Alanine, aspartate and glutamate metabolism: 1, 0
- SUCC transport: 1, 1
- FUM transport: 1, 1
- Cofactor and Prosthetic Group Metabolism: 1, 2
- Thiamine metabolism: 1, 1
- Tryptophan metabolism: 1, 1
- Aminosugar metabolism: 1, 1

Biomass reaction Biomass reaction: 0.000215957 10-Formyltetrahydrofolate + 0.497466 L-Alanine + 0.000215957 S-Adenosyl-L-methionine + 0.286451 L-Arginine + 0.233442 L-Asparagine + 0.233442 L-Aspartate + 52.4155 ATP + 0.00504062 Calcium + 0.00504062 Chloride + 0.000557809 Coenzyme A + 9.68419e-05 Co2+ + 0.129292 CTP + 0.000686609 Cu2+ + 0.0886878 L-Cysteine + 0.0253397 DATP + 0.0261638 DCTP + 0.0261638 DGTP + 0.0253397 DTTP + 0.000215957 Flavin adenine dinucleotide oxidized + 0.00650293 Fe2+ + 0.00756142 Fe3+ + 0.254849 L-Glutamine + 0.254849 L-Glutamate + 0.59329 Glycine + 0.208303 GTP + 47.0666 H2O + 0.0917461 L-Histidine + 0.281354 L-Isoleucine + 0.189029 Potassium + 0.436303 L-Leucine + 0.332324 L-Lysine + 0.148832 L-Methionine + 0.00840103 Magnesium + 0.000215957 5,10-Methylenetetrahydrofolate + 0.000669178 Mn2+ + 9.68419e-05 Menaquinol 8 + 0.00177318 Nicotinamide adenine dinucleotide + 0.000432883 Nicotinamide adenine dinucleotide phosphate + 0.179414 L-Phenylalanine + 0.214074 L-Proline + 0.000215957 Pyridoxal 5'-phosphate + 0.000215957 Riboflavin + 0.208977 L-Serine + 0.004201 Sulfate + 0.000215957 5,6,7,8-Tetrahydrofolate + 0.000215957 Thiamine diphosphate + 0.245675 L-Threonine + 0.0550478 L-Tryptophan + 0.133541 L-Tyrosine + 0.0968419 Undecaprenyl-diphospho-N-acetylmuramoyl-(N-acetylglucosamine)-L-ala-D-glu-meso-2,6-diaminopimeloyl-D-ala-D-ala + 0.139553 UTP + 0.409798 L-Valine + 0.000330231 Zinc => 52.2462 ADP + 52.2462 H+ + 52.242 Phosphate + 0.749462 Diphosphate